Cobalamine/B12 biosynthesis in Thioflavicoccus mobilis 8321

Genome GCF_000327045.1 (Gammaproteobacteria); 17 of 24 orthologous groups present.

- CysG, Uroporphyrinogen-III C-methyltransferase (COG0007; EC 2.1.1.107): THIMO_RS12620 (WP_015281492.1, 476 aa)
  uroporphyrinogen III + 2 S-adenosyl-L-methionine = precorrin-2 + 2 S-adenosyl-L-homocysteine + H(+)
- CobF, Precorrin-2 methylase (COG2243; EC 2.1.1.130): THIMO_RS02375 (WP_015279506.1, 255 aa), THIMO_RS16890 (WP_015282337.1, 248 aa)
  precorrin-2 + S-adenosyl-L-methionine = precorrin-3A + S-adenosyl-L-homocysteine + H(+)
- CobJ, Precorrin-3B methylase (COG1010; EC 2.1.1.131): THIMO_RS16885 (WP_015282336.1, 254 aa)
  precorrin-3B + S-adenosyl-L-methionine = precorrin-4 + S-adenosyl-L-homocysteine + 3 H(+)
- CobM, Precorrin-4 methylase (COG2875; EC 2.1.1.133;EC 2.1.1.271): THIMO_RS16865 (WP_015282332.1, 254 aa)
  precorrin-4 + S-adenosyl-L-methionine = precorrin-5 + S-adenosyl-L-homocysteine; Co-precorrin-4 + S-adenosyl-L-methionine = Co-precorrin-5A + S-adenosyl-L-homocysteine + H(+)
- CobK, Precorrin-6x reductase (COG2099; EC 1.3.1.54): THIMO_RS16880 (WP_041604688.1, 259 aa)
  precorrin-6B + NADP(+) = precorrin-6A + NADPH + 2 H(+)
- CobL, Precorrin-6B methylase 1 (COG2241; EC 2.1.1.132): THIMO_RS16875 (WP_041603846.1, 410 aa)
  precorrin-6B + 2 S-adenosyl-L-methionine = precorrin-8X + 2 S-adenosyl-L-homocysteine + CO2 + 3 H(+)
- CobL, Precorrin-6B methylase 2 (COG2242; EC 2.1.1.132): THIMO_RS16875 (WP_041603846.1, 410 aa)
  precorrin-6B + 2 S-adenosyl-L-methionine = precorrin-8X + 2 S-adenosyl-L-homocysteine + CO2 + 3 H(+)
- CobH, Precorrin-8X methylmutase CbiC/CobH (COG2082; EC 5.4.99.61): THIMO_RS16895 (WP_015282338.1, 209 aa)
  precorrin-8X + 3 H(+) = hydrogenobyrinate
- CobB, Cobyrinic acid a,c-diamide synthase (COG1797; EC 6.3.5.9;EC6.3.5.11): THIMO_RS00750 (WP_015279180.1, 456 aa), THIMO_RS02360 (WP_245539043.1, 427 aa)
  hydrogenobyrinate + 2 L-glutamine + 2 ATP + 2 H2O = hydrogenobyrinate a,c-diamide + 2 L-glutamate + 2 ADP + 2 phosphate + 2 H(+); cob(II)yrinate + 2 L-glutamine + 2 ATP + 2 H2O = cob(II)yrinate a,c diamide + 2 L-glutamate + 2 ADP + 2 phosphate + 2 H(+)
- CobN, Cobalamin biosynthesis protein CobN, Mg-chelatase (COG1429; EC 6.6.1.2): THIMO_RS13205 (WP_015281613.1, 1249 aa)
  hydrogenobyrinate a,c-diamide + Co(2+) + ATP + H2O = cob(II)yrinate a,c diamide + ADP + phosphate + 5 H(+)
- CobQ, Cobyric acid synthase (COG1492; EC 6.3.5.10): THIMO_RS02240 (WP_157633813.1, 495 aa), THIMO_RS02285 (WP_015279488.1, 524 aa), THIMO_RS16200 (WP_041604663.1, 499 aa)
  adenosylcob(III)yrinate a,c-diamide + 4 L-glutamine + 4 ATP + 4 H2O = adenosylcob(III)yrate + 4 L-glutamate + 4 ADP + 4 phosphate + 4 H(+)
- CbiB, Cobalamin biosynthesis protein CobD/CbiB (COG1270; EC 6.3.1.10): THIMO_RS02365 (WP_015279504.1, 306 aa)
  (1) (R)-1-aminopropan-2-yl phosphate + adenosylcob(III)yrate + ATP = adenosylcob(III)inamide phosphate + ADP + phosphate + H(+). (2) (R)-1-aminopropan-2-ol + adenosylcob(III)yrate + ATP = adenosylcob(III)inamide + ADP + phosphate + H(+)
- CobU, Adenosyl cobinamide kinase/adenosyl cobinamide phosphate guanylyltransferase (COG2087; EC 2.7.7.62;EC 2.7.1.156): THIMO_RS02370 (WP_015279505.1, 180 aa)
  adenosylcob(III)inamide phosphate + GTP + H(+) = adenosylcob(III)inamide-GDP + diphosphate; (1) adenosylcob(III)inamide + GTP = adenosylcob(III)inamide phosphate + GDP + H(+). (2) adenosylcob(III)inamide + ATP = adenosylcob(III)inamide phosphate + ADP + H(+)
- CobS, Cobalamin synthase CobS (adenosylcobinamide-GDP ribazoletransferase) (COG0368; EC 2.7.8.26): THIMO_RS14830 (WP_015281933.1, 250 aa)
  (1) alpha-ribazole + adenosylcob(III)inamide-GDP = adenosylcob(III)alamin + GMP + H(+). (2) alpha-ribazole 5'-phosphate + adenosylcob(III)inamide-GDP = adenosylcob(III)alamin 5'-phosphate + GMP + H(+)
- SirB, Sirohydrochlorin ferrochelatase (COG2138; EC 4.99.1.3): THIMO_RS15620 (WP_015282088.1, 296 aa)
  (1) Co-sirohydrochlorin + 2 H(+) = sirohydrochlorin + Co(2+). (2) Co-precorrin-2 + 3 H(+) = precorrin-2 + Co(2+)
- CbiG, Cobalt-precorrin 5A hydrolase (COG2073; EC 3.7.1.12): THIMO_RS16870 (WP_015282333.1, 124 aa)
  Co-precorrin-5A + H2O = Co-precorrin-5B + acetaldehyde + H(+)
- CobT, NaMN:DMB phosphoribosyltransferase (COG2038; EC 2.4.2.21): THIMO_RS16205 (WP_015282202.1, 352 aa)
  5,6-dimethylbenzimidazole + nicotinate beta-D-ribonucleotide = alpha-ribazole 5'-phosphate + nicotinate + H(+)
Not found in this genome: CobT2 (COG4547), BtuR (COG2109), PduO (COG2096), CobY (COG2266), CbiK (COG4822), CbiD (COG1903), CbiZ (COG1865)
